Organism: Mus musculus (translated from human by orthology)
Evidence: text mining, prediction, high-throughput screens or automatic expansion of pathway diagrams; not curated as such by hand

Text-mined or predicted regulation:
- Transcription factors without a cited paper, each regulates transcription of [this gene product]: Cebpa, Ctcf, E2f4, Fos, Foxa1, Gata3, Hnf4a, Runx1, Stat1, Tfap2c [PAZAR, DoRothEA confidence D]

Target: Catspere1
Identifier: A0A5F8MPP5